Trehalose biosynthesis in Thiohalomonas denitrificans

Class: Glycan biosynthesis. Proteins placed by automatic annotation (unreviewed entries).

Member: trehalose-phosphatase (EC 3.1.3.12). Genes: SAMN03097708_01288 (A0A1G5Q3A9)
  alpha,alpha-trehalose 6-phosphate + H2O = alpha,alpha-trehalose + phosphate [RHEA:23420]
Other members. Genes: SAMN03097708_02478 (A0A1G5QNL1)
